Organism: Methanofervidicoccus A16, genome GCF_003351865.1 (Euryarchaeota); 13 of 21 orthologous groups of one pathway present.

- SUI1, Translation initiation factor 1 (eIF-1/SUI1) (COG0023): CFE53_RS03215 (WP_148120455.1, 102 aa)
- Efp, Translation elongation factor P (EF-P)/translation initiation factor 5A (eIF-5A) (COG0231): CFE53_RS04635 (WP_148120701.1, 131 aa)
- InfA, Translation initiation factor IF-1 (COG0361): CFE53_RS05545 (WP_148120863.1, 100 aa)
- FusA, Translation elongation factor EF-G, a GTPase (COG0480): CFE53_RS01325 (WP_148120093.1, 727 aa)
- InfB, Translation initiation factor IF-2, a GTPase (COG0532): CFE53_RS02705 (WP_148120364.1, 599 aa)
- SUI2, Translation initiation factor 2, alpha subunit (eIF-2alpha) (COG1093): CFE53_RS06520 (WP_148121037.1, 263 aa)
- eRF1, Peptide chain release factor 1 (eRF1) (COG1503): CFE53_RS06440 (WP_148121022.1, 421 aa)
- GCD7, Translation initiation factor 2, beta subunit (eIF-2beta)/eIF-5 N-terminal domain (COG1601): CFE53_RS00825 (WP_172456336.1, 143 aa)
- TIF6, Translation initiation factor 6 (eIF-6) (COG1976): CFE53_RS04850 (WP_148120739.1, 228 aa)
- EFB1, Translation elongation factor EF-1beta (COG2092): CFE53_RS03190 (WP_148120450.1, 89 aa)
- SelB, Selenocysteine-specific translation elongation factor SelB (COG3276): CFE53_RS02080 (WP_148120249.1, 468 aa)
- TEF1, Translation elongation factor EF-1alpha (GTPase) (COG5256): CFE53_RS01320 (WP_148120092.1, 428 aa)
- GCD11, Translation initiation factor 2, gamma subunit (eIF-2gamma, GTPase) (COG5257): CFE53_RS05120 (WP_148120786.1, 410 aa)
Not found in this genome: TufA (COG0050), Pth (COG0193), PrfA (COG0216), Tsf (COG0264), InfC (COG0290), GCD2 (COG1184), PrfB (COG1186), PrfC (COG4108)

Pathway or system: Translation factors.
